L-alanine degradation via dehydrogenase pathway in Cytobacillus praedii

Class: Amino-acid degradation. Proteins placed by automatic annotation (unreviewed entries).

Sub-pathway: NH(3) and pyruvate from L-alanine
Step 1 of 1: alanine dehydrogenase (EC 1.4.1.1). Genes: ald (E0Y62_08430, A0A4R1B3M3)
  L-alanine + NAD(+) + H2O = pyruvate + NH4(+) + NADH + H(+) [RHEA:18405]
